Organism: Lactuca sativa

Inferred computationally, by protein orthology, from the curated rice pathway; names of forms and residue numbers follow that pathway's proteins.

Steps:

(1) Homoserine O-acetyltransferase
Inputs: homoserine + Ac-CoA
Outputs: O-acetyl-L-homoserine + CoA-SH
Location: cytosol
Enzyme or catalyst: Homologues of hydrolase (LOC_OS02G47780.1), homoserine O-acetyltransferase activity (EC 2.3.1.31)
Where:
  homoserine = L-homoserine
  Ac-CoA = acetyl-CoA(4-)
  CoA-SH = coenzyme A(4-)
  Homologues of hydrolase (LOC_OS02G47780.1) = any of gene-LSAT_5X118860, gene-LSAT_5X118940, gene-LSAT_5X118900, gene-LSAT_9X108640, gene-LSAT_5X118840, gene-LSAT_3X76540

Genes (6): gene-LSAT_3X76540, gene-LSAT_5X118840, gene-LSAT_5X118860, gene-LSAT_5X118900, gene-LSAT_5X118940, gene-LSAT_9X108640

These steps make up the pathway: Homocysteine biosynthesis
Plant Reactome R-LSA-1119450; GO: obsolete homocysteine biosynthetic process (GO:0071268)

Part of: Amino acid biosynthesis